Organism: Rhodococcus ruber BKS 20-38. Proteins placed by automatic annotation (unreviewed entries).

Other members. Genes: G352_16000 (M2XPA1), G352_07763 (M2XZ26)

Pathway: phospholipid metabolism (lipid metabolism) in Rhodococcus ruber BKS 20-38.
